choline biosynthesis I

Organism: Ostreococcus lucimarinus
Source: OlucimarinusCyc enzyme list, placed on PMN pathways by enzyme name (computationally predicted pathway/genome database)

Identifier: PWY-3385
Pathway class: Choline Biosynthesis
Part of: superpathway of choline biosynthesis
Linked pathways: phosphocholine -> choline biosynthesis III; choline -> glycine betaine biosynthesis III (plants)
Evidence in the reference record: computational
References: PMID 7748903

Summary (from the reference record of this pathway):
General information: Choline is a fundamental metabolite in plants because of its contribution to the synthesis of the membrane phospholipid phosphatidylcholine, which accounts for 40 to 60% of lipids in non-plastid plant membranes [PMID 12215503]. Choline is also a precursor for the formation of glycine betaine (glycine betaine biosynthesis III (plants)) in certain plants such as spinach, where this osmoprotectant is accumulated and confers also tolerance to salinity, drought, and other environmental stresses. In addition choline has been recognized as an essential nutrient for humans [PMID 11481443]. The choline biosynthetic pathway enables plants to decouple choline synthesis from lipid metabolism (Kennedy pathway - diacylglycerol and triacylglycerol biosynthesis) and provides them with the metabolic flexibility to adapt to environmental conditions where large and variable amounts of choline are beneficial for survival [PMID 11461929]. Pathway information: The first step in choline biosynthesis is the direct decarboxylation of serine to ethanolamine [PMID 11461929], which is catalyzed by a serine decarboxylase unique to plants [PMID 14634155]. Ethanolamine is widely recognized as the entrance compound to choline biosynthesis. The synthesis of choline from ethanolamine may take place at three parallel pathways, where three consecutive N-methylation steps are carried out either on free bases, phospho-bases, or phosphatidyl-bases [PMID 11481443]. Although choline biosynthesis accommodates different pathways in plants, most of them share the enzymatic step forming phosphoethanolamine. The N-methylation, catalyzed by the phosphoethanolamine N-methyltransferase (PEAMT), is considered to be the committing step exerting a major control over flux throughout the pathway. It has been demonstrated that the PEAMT of spinach catalyzes all three N-methylations necessary to yield phosphocholine. The confirmed intermediates of this pathway have been determined as monomethyl- and dimethylphosphoethanolamine [PMID 10799484]. However, Weretilnyk and coworkers [PMID 12228655] argued that the N-methylation of those three steps may be exercised by two different enzymes as they found a different behavior of the enzyme(s) in response to different light settings. The pathway displayed (methylation pathway) represents the main biosynthetic route as found in the chenopods family. The N-methylation may also occur species-specific on the free-base level or the phosphatidyl-base level as shown for soybean, castor bean and barley. Consequently, it has been assumed that the reactions embedded in the nucleotide and methylation pathways may be two characteristics of one overall phosphoaminoalcohol pathway for the formation of phosphatidylcholine in plants. The further metabolic fate of phosphocholine is also species-specific. Phosphocholine can either be directly dephosphorylated to release choline as observed in spinach [PMID 12232019] or incorporated into phosphatidylcholine with the subsequent release of choline, as in tobacco [PMID 10806254]. It has also been suggested that the hydrolization of sinapine yielding sinapic acid and cholin (sinapate ester biosynthesis) may contribute to the content of free choline in plants. The biosynthesis of choline appears to be regulated by a feedback response of phosphocholine inhibiting its own synthesis by decreasing N-methyltransferase (PEAMT) activities involved in the pathway [PMID 10799484]. Pre-growth of carrot and soybean suspension cells as well as Lemna paucicostata in choline enriched culture medium caused a significant decrease of methylated derivatives of phosphoethanolamine. In contrast, the activity of PEAMT was considerably increased when plants were exposed to salt stress [PMID 10799484] [PMID 12232019], which is consistent with the high demand for choline as osmoprotectant precursor in such plants.

Steps:
1. H+ + L-serine => ethanolamine + CO2 (EC 4.1.1; RXN-5641)
   no enzyme is linked to this step in the database
2. ethanolamine + ATP => H+ + O-phosphoethanolamine + ADP (EC 2.7.1.82; ETHANOLAMINE-KINASE-RXN)
   enzyme: ethanolamine kinase, encoded by E_GWEUK.8.578.1, EUGENE.0100010238, EUGENE1.1.0200012090
3. S-adenosyl-L-methionine + O-phosphoethanolamine => H+ + S-adenosyl-L-homocysteine + N-methylethanolamine phosphate (EC 2.1.1.103; 2.1.1.103-RXN)
   no enzyme is linked to this step in the database
4. S-adenosyl-L-methionine + N-methylethanolamine phosphate => H+ + N-dimethylethanolamine phosphate + S-adenosyl-L-homocysteine (EC 2.1.1.103; RXN-5642)
   no enzyme is linked to this step in the database
5. S-adenosyl-L-methionine + N-dimethylethanolamine phosphate => H+ + phosphocholine + S-adenosyl-L-homocysteine (EC 2.1.1.103; RXN-5643)
   no enzyme is linked to this step in the database
6. phosphocholine + H2O => choline + phosphate (EC 3.1.3.75; RXN-5647; location: periplasm (sensu Gram-negative Bacteria))
   no enzyme is linked to this step in the database

Genes (3): E_GWEUK.8.578.1, EUGENE.0100010238, EUGENE1.1.0200012090
